Phospholipid metabolism in [Clostridium] fimetarium

Class: Lipid metabolism. Proteins placed by automatic annotation (unreviewed entries).

Member: acyl phosphate:glycerol-3-phosphate acyltransferase (EC 2.3.1.275). Genes: plsY (SAMN05421659_11632, A0A1I0RI61)
  an acyl phosphate + sn-glycerol 3-phosphate = a 1-acyl-sn-glycero-3-phosphate + phosphate [RHEA:34075]
Member: phosphate acyltransferase (EC 2.3.1.274). Genes: plsX (SAMN05421659_11655, A0A1I0RIM4)
  a fatty acyl-[ACP] + phosphate = an acyl phosphate + holo-[ACP] [RHEA:42292]
